MapMan bin: Amino acid metabolism > biosynthesis > aspartate family > aspartate-derived amino acids > methionine > S-methylmethionine cycle > homocysteine S-methyltransferase
Species: Oryza alta
Database: MapMan bin assignment (PLAZA 5.0)
Identifier: 4.1.2.2.6.3.1
Parent bin: Amino acid metabolism > biosynthesis > aspartate family > aspartate-derived amino acids > methionine > S-methylmethionine cycle

Genes assigned to this bin (8):
- GWHGAZTO057643
- GWHGAZTO022831
- GWHGAZTO008610
- GWHGAZTO057642
- GWHGAZTO001226
- GWHGAZTO060924
- GWHGAZTO015798
- GWHGAZTO067643
